One subsystem of Ruminococcus_torques (ChildrenGutMicrobialGEMs), a genome-scale metabolic model of Mediterraneibacter torques: 7 reactions.

1. ATP:pyridoxal 5'-phosphotransferase, EC 2.7.1.35
   ATP + Pyridoxal <=> ADP + Pyridoxal phosphate  (cyrosol)

2. ATP:pyridoxal 5'-phosphotransferase, EC 2.7.1.35
   ATP + PM <=> ADP + Pyridoxamine phosphate  (cyrosol)

3. ATP:pyridoxal 5'-phosphotransferase, EC 2.7.1.-
   ATP + Pyridoxol <=> ADP + Pyridoxine phosphate  (cyrosol)

4. O-Phospho-4-hydroxy-L-threonine phospho-lyase (adding water), EC 4.2.3.1
   H2O + 4-(Phosphonooxy)-threonine => H+ + Phosphate + 4-Hydroxy-L-threonine  (cyrosol)

5. D-erythrose 4-phosphate:NAD+ oxidoreductase, EC 1.2.1.72
   H2O + NAD + D-Erythrose4-phosphate => 2 H+ + NADH + 4-Phosphoerythronate  (cyrosol)

6. O-Phospho-4-hydroxy-L-threonine:2-oxoglutarate aminotransferase, EC 2.6.1.52
   2-Oxoglutarate + 4-(Phosphonooxy)-threonine <=> L-Glutamate + 2-Oxo-3-hydroxy-4-phosphobutanoate  (cyrosol)

7. rxn05116
   H+ + 2-Amino-3-oxo-4-phosphonooxybutyrate => CO2 + 3-Amino-2-oxopropyl phosphate  (cyrosol)
   Genes: unknown gene

Subsystem: Vitamin B6 metabolism